Organism: Paenibacillus faecis. Proteins placed by automatic annotation (unreviewed entries).

Sub-pathway: phenylpyruvate from prephenate
Step 1 of 1: prephenate dehydratase (EC 4.2.1.51). Genes: pheA (FRY98_25185, A0A5D0CMG0)
  prephenate + H(+) = 3-phenylpyruvate + CO2 + H2O [RHEA:21648]

Pathway: L-phenylalanine biosynthesis (amino-acid biosynthesis) in Paenibacillus faecis.
